Organism: Bacillus swezeyi. Proteins placed by automatic annotation (unreviewed entries).

Sub-pathway: L-ornithine and urea from L-arginine
Step 1 of 1: arginase (EC 3.5.3.1). Genes: BW143_04225 (A0A1R1QV41), BW143_10955 (A0A1R1S395)
  L-arginine + H2O = urea + L-ornithine [RHEA:20569]

Pathway: urea cycle (nitrogen metabolism) in Bacillus swezeyi.
